One subsystem of EMBL GEMs Anaerococcus mediterraneensis Marseille P2765, a genome-scale metabolic model of Anaerococcus mediterraneensis Marseille P2765: 4 reactions and 2 genes.
The model file names no subsystems; reactions are grouped by the subsystem or pathway that their identifiers have in BiGG, VMH, KEGG or MetaCyc, so a group may be only a fragment of its pathway.

1. 4-hydroxybutanoyl-CoA dehydratase
   4-Hydroxybutanoyl-CoA -> H2O + Vinylacetyl-CoA  (cytosol)
   Genes: WP_072536320.1

2. Butyrate kinase, EC 2.7.2.7
   ATP + Butyrate (n-C4:0) -> ADP + Butanoyl phosphate  (cytosol)

3. Phosphate butyryltransferase, EC 2.3.1.19
   Butanoyl-CoA + Phosphate <-> CoA + Butanoyl phosphate  (cytosol)
   Genes: WP_072536790.1

4. HCO3 equilibration reaction, EC 4.2.1.1
   CO2 + H2O <-> H+ + Bicarbonate  (cytosol)
   Genes: none (spontaneous)

Subsystem: Butanoate metabolism